Pentose phosphate pathway in Thermodesulfatator indicus DSM 15286

Genome GCF_000217795.1 (Thermodesulfobacteriota); 4 of 8 orthologous groups present.

- Rpe, Ribulose-5-phosphate 3-epimerase (COG0036; EC 5.1.3.1): THEIN_RS01605 (WP_013906944.1, 222 aa)
  D-ribulose 5-phosphate = D-xylulose 5-phosphate
- RpiB, Ribose 5-phosphate isomerase B (COG0698; EC 5.3.1.6): THEIN_RS01920 (WP_013907008.1, 146 aa)
  aldehydo-D-ribose 5-phosphate = D-ribulose 5-phosphate
- TktA, Transketolase (COG0021; EC 2.2.1.1): THEIN_RS02415 (WP_013907109.1, 647 aa)
  D-sedoheptulose 7-phosphate + D-glyceraldehyde 3-phosphate = aldehydo-D-ribose 5-phosphate + D-xylulose 5-phosphate
- TalB, Transaldolase (COG0176; EC 2.2.1.2): THEIN_RS02795 (WP_013907182.1, 219 aa)
  D-sedoheptulose 7-phosphate + D-glyceraldehyde 3-phosphate = D-erythrose 4-phosphate + beta-D-fructose 6-phosphate
Not found in this genome: Zwf (COG0364), Pgl (COG0363), Gnd (COG0362), RpiA (COG0120)
